Glycine biosynthesis in Flavobacterium suncheonense GH29-5 = DSM 17707

Class: Amino-acid biosynthesis. Proteins placed by automatic annotation (unreviewed entries).

Sub-pathway: glycine from L-serine
Step 1 of 1: glycine hydroxymethyltransferase (EC 2.1.2.1). Genes: glyA (Q764_01380, A0A0A2MDQ2)
  (6R)-5,10-methylene-5,6,7,8-tetrahydrofolate + glycine + H2O = (6S)-5,6,7,8-tetrahydrofolate + L-serine [RHEA:15481]
